L-cysteine biosynthesis in Phaeovibrio sulfidiphilus

Class: Amino-acid biosynthesis. Proteins placed by automatic annotation (unreviewed entries).

Sub-pathway: L-cysteine from L-serine
Step 1 of 2: serine O-acetyltransferase (EC 2.3.1.30). Genes: cysE (IHV25_03980, A0A8J7CVW9)
  L-serine + acetyl-CoA = O-acetyl-L-serine + CoA [RHEA:24560]
Step 2 of 2: cysteine synthase (EC 2.5.1.47). Genes: cysK (IHV25_04690, A0A8J6YLS9)
  O-acetyl-L-serine + hydrogen sulfide = L-cysteine + acetate [RHEA:14829]
